Sphingolipid metabolism in Trichodelitschia bisporula

Class: Lipid metabolism. Proteins placed by automatic annotation (unreviewed entries).

Other members. Genes: EJ06DRAFT_491125 (A0A6G1I3G0), EJ06DRAFT_541752 (A0A6G1I4D9)
